Propanoate degradation in Mycolicibacterium anyangense

Class: Organic acid metabolism. Proteins placed by automatic annotation (unreviewed entries).

Member: aconitate hydratase (EC 4.2.1.3); 2-methylisocitrate dehydratase (EC 4.2.1.99). Genes: acnA (MANY_10820, A0A6N4W4Z0)
  citrate = D-threo-isocitrate [RHEA:10336]
  (2S,3R)-3-hydroxybutane-1,2,3-tricarboxylate = 2-methyl-cis-aconitate + H2O [RHEA:17941]
Member: 2-methylisocitrate dehydratase (EC 4.2.1.99). Genes: leuC (MANY_03950, A0A6N4W3C0)
  (2S,3R)-3-hydroxybutane-1,2,3-tricarboxylate = 2-methyl-cis-aconitate + H2O [RHEA:17941]
